# Methane metabolism - Blautia luti
KEGG pathway blui00680
Organism: Blautia luti (Prokaryotes > Bacteria > Clostridia > Blautia)
Projected from a reference pathway through KEGG orthologs, so not all of it need apply to this organism.
Only part of this genome's gene assignments is listed here.
Class: Metabolism > Energy metabolism

[Serine biosynthesis, glycerate-3P => serine (module M00020, complete in this genome)]
1. 3-Phospho-D-glycerate => 3-Phosphonooxypyruvate. 3-Phospho-D-glycerate + NAD+ <=> 3-Phosphonooxypyruvate + NADH + H+ (R01513, EC 1.1.1.95). Catalysed by D-3-phosphoglycerate dehydrogenase / 2-oxoglutarate reductase: Blut17040_20500.
2. 3-Phosphonooxypyruvate => O-Phospho-L-serine. O-Phospho-L-serine + 2-Oxoglutarate <=> 3-Phosphonooxypyruvate + L-Glutamate (R04173, EC 2.6.1.52). Catalysed by phosphoserine aminotransferase: serC (Blut17040_20510).
3. O-Phospho-L-serine => L-Serine. O-Phospho-L-serine + H2O <=> L-Serine + Orthophosphate (R00582, EC 3.1.3.3). Catalysed by phosphoserine / homoserine phosphotransferase: thrH (Blut17040_31040).

[Formaldehyde assimilation, ribulose monophosphate pathway (module M00345, partly present)]
1. D-Ribulose 5-phosphate + Formaldehyde => D-arabino-Hex-3-ulose 6-phosphate. Reaction R05338.
2. D-arabino-Hex-3-ulose 6-phosphate => D-Fructose 6-phosphate. Reaction R05339.
3. D-Fructose 6-phosphate => D-Fructose 1,6-bisphosphate. ATP + D-Fructose 6-phosphate <=> ADP + D-Fructose 1,6-bisphosphate (R00756, EC 2.7.1.11). Catalysed by 6-phosphofructokinase 1: pfkA (Blut17040_00930); ATP-dependent phosphofructokinase / diphosphate-dependent phosphofructokinase: Blut17040_03000, Blut17040_06140, Blut17040_20340.
4. D-Fructose 1,6-bisphosphate <=> D-Glyceraldehyde 3-phosphate. D-Fructose 1,6-bisphosphate <=> Glycerone phosphate + D-Glyceraldehyde 3-phosphate (R01068, EC 4.1.2.13). Catalysed by fructose-bisphosphate aldolase, class II: fba (Blut17040_06630).

[Further reactions]
* Glycine => L-Serine. 5,10-Methylenetetrahydrofolate + Glycine + H2O <=> Tetrahydrofolate + L-Serine (R00945, EC 2.1.2.1). Catalysed by glycine hydroxymethyltransferase: glyA (Blut17040_07400).
* 2-Phospho-D-glycerate <=> Phosphoenolpyruvate. 2-Phospho-D-glycerate <=> Phosphoenolpyruvate + H2O (R00658, EC 4.2.1.11). Catalysed by enolase 1/2/3: eno_1 (Blut17040_08970), eno_2 (Blut17040_17970).
* Coenzyme M 7-mercaptoheptanoylthreonine-phosphate heterodisulfide => Coenzyme B + Coenzyme M. Coenzyme B + Coenzyme M + 2 Oxidized ferredoxin <=> Coenzyme M 7-mercaptoheptanoylthreonine-phosphate heterodisulfide + 2 Reduced ferredoxin + 2 H+ (R11931, EC 1.8.7.3). Catalysed by heterodisulfide reductase subunit A2: Blut17040_18870; heterodisulfide reductase subunit B2: Blut17040_18890; heterodisulfide reductase subunit C2: Blut17040_18880.
* Coenzyme M 7-mercaptoheptanoylthreonine-phosphate heterodisulfide => Coenzyme B + Coenzyme M. Coenzyme B + Coenzyme M + 2 Coenzyme F420 + 2 Reduced ferredoxin + 2 H+ <=> Coenzyme M 7-mercaptoheptanoylthreonine-phosphate heterodisulfide + 2 Reduced coenzyme F420 + 2 Oxidized ferredoxin (R11928, EC 1.8.98.4). Catalysed by heterodisulfide reductase subunit A2: Blut17040_18870; heterodisulfide reductase subunit B2: Blut17040_18890; heterodisulfide reductase subunit C2: Blut17040_18880.
* Coenzyme M 7-mercaptoheptanoylthreonine-phosphate heterodisulfide => Coenzyme B + Coenzyme M. Coenzyme B + Coenzyme M + 2 Reduced ferredoxin + 2 H+ <=> Coenzyme M 7-mercaptoheptanoylthreonine-phosphate heterodisulfide + 2 Oxidized ferredoxin + 2 Hydrogen (R11943, EC 1.8.98.5). Catalysed by heterodisulfide reductase subunit A2: Blut17040_18870; heterodisulfide reductase subunit B2: Blut17040_18890; heterodisulfide reductase subunit C2: Blut17040_18880; F420-non-reducing hydrogenase iron-sulfur subunit: Blut17040_18860.
* Coenzyme M 7-mercaptoheptanoylthreonine-phosphate heterodisulfide => Coenzyme B + Coenzyme M. Coenzyme B + Coenzyme M + 2 Reduced ferredoxin + 2 CO2 + 2 H+ <=> Coenzyme M 7-mercaptoheptanoylthreonine-phosphate heterodisulfide + 2 Oxidized ferredoxin + 2 Formate (R11944, EC 1.8.98.6). Catalysed by formate dehydrogenase (coenzyme F420) beta subunit: Blut17040_18850; heterodisulfide reductase subunit A2: Blut17040_18870; heterodisulfide reductase subunit B2: Blut17040_18890; heterodisulfide reductase subunit C2: Blut17040_18880; F420-non-reducing hydrogenase iron-sulfur subunit: Blut17040_18860.
* Acetate <=> Acetyl phosphate. ATP + Acetate <=> ADP + Acetyl phosphate (R00315, EC 2.7.2.1). Catalysed by acetate kinase: ackA (Blut17040_11920).
* Acetyl phosphate <=> Acetyl-CoA. Acetyl-CoA + Orthophosphate <=> CoA + Acetyl phosphate (R00230, EC 2.3.1.8). Catalysed by phosphate acetyltransferase: pta (Blut17040_11910).
* Acetyl-CoA => 5-Methyl-5,6,7,8-tetrahydromethanopterin. Acetyl-CoA + 5,6,7,8-Tetrahydromethanopterin <=> CoA + 5-Methyl-5,6,7,8-tetrahydromethanopterin + CO (R09096). Catalysed by acetyl-CoA decarbonylase/synthase, CODH/ACS complex subunit delta: acsD (Blut17040_19200); acetyl-CoA decarbonylase/synthase, CODH/ACS complex subunit gamma: acsC (Blut17040_19190).
* (2R)-3-Sulfolactate => 3-Sulfopyruvate. (2R)-3-Sulfolactate + NAD+ <=> 3-Sulfopyruvate + NADH + H+ (R07136, EC 1.1.1.337). Catalysed by L-2-hydroxycarboxylate dehydrogenase (NAD+): Blut17040_23370.
* D-Fructose 1,6-bisphosphate => D-Fructose 6-phosphate. D-Fructose 1,6-bisphosphate + H2O <=> D-Fructose 6-phosphate + Orthophosphate (R00762, EC 3.1.3.11). Catalysed by fructose-1,6-bisphosphatase III: Blut17040_07240.
* CO2 <=> CO. CO + H2O + 2 Oxidized ferredoxin <=> CO2 + 2 Reduced ferredoxin + 2 H+ (R07157, EC 1.2.7.4). Catalysed by anaerobic carbon-monoxide dehydrogenase catalytic subunit: cooS (Blut17040_19240).
* CO => Acetyl-CoA. Acetyl-CoA + Tetrahydrosarcinapterin <=> CoA + 5-Methyl-H4SPT + CO (R10219). Catalysed by acetyl-CoA decarbonylase/synthase, CODH/ACS complex subunit delta: acsD; acetyl-CoA decarbonylase/synthase, CODH/ACS complex subunit gamma: acsC.
* L-Serine => 5,10-Methylenetetrahydromethanopterin. L-Serine + 5,6,7,8-Tetrahydromethanopterin <=> 5,10-Methylenetetrahydromethanopterin + Glycine + H2O (R09099, EC 2.1.2.1). Catalysed by glycine hydroxymethyltransferase: glyA.
* 2-Phospho-D-glycerate <=> 3-Phospho-D-glycerate (R01518, EC 5.4.2.12). Catalysed by 2,3-bisphosphoglycerate-independent phosphoglycerate mutase: gpmI (Blut17040_23220).
* Formate => CO2. Formate + Coenzyme F420 <=> CO2 + Reduced coenzyme F420 (R10797, EC 1.17.98.3). Catalysed by formate dehydrogenase (coenzyme F420) beta subunit: Blut17040_18850.

[Modules complete in this genome]
* Serine biosynthesis, glycerate-3P => serine (M00020)
